# Phocaeicola coprophilus FDAARGOS_1220

Carbohydrate-active enzymes of this genome, by CAZy family (locus or protein name [GenBank protein]).
Taxonomy ID: 387090
Lineage: cellular organisms; Bacteria; Pseudomonadati; FCB group; Bacteroidota/Chlorobiota group; Bacteroidota; Bacteroidia; Bacteroidales; Bacteroidaceae; Phocaeicola
Glycoside Hydrolases (GH) in 109 proteins; GlycosylTransferases (GT) in 52 proteins; Polysaccharide Lyases (PL) in 2 proteins; Carbohydrate Esterases (CE) in 5 proteins; Carbohydrate-Binding Modules (CBM) in 16 proteins

GH2 (14): I6J50_12405 [QRO23836.1]; I6J50_10150 [QRO23432.1]; I6J50_02520 [QRO25184.1]; I6J50_01200 [QRO24951.1]; I6J50_13475 [QRO24007.1]; I6J50_00865 [QRO24892.1]; I6J50_14600 [QRO26514.1]; I6J50_10065 [QRO23418.1]; I6J50_00905 [QRO24898.1]; I6J50_14430 [QRO24168.1]; I6J50_10375 [QRO23471.1]; I6J50_12240 [QRO23809.1]; I6J50_02515 [QRO25183.1]; I6J50_06570 [QRO25894.1]
GH2+CBM32 (1): I6J50_03810 [QRO25403.1]
GH3 (5): I6J50_14075 [QRO24110.1]; I6J50_15350 [QRO24329.1]; I6J50_11675 [QRO23705.1]; I6J50_07265 [QRO26005.1]; I6J50_15260 [QRO24313.1]
GH5 (1): I6J50_01230 [QRO24956.1]
GH13 (3): I6J50_08365 (PulA) [QRO26202.1]; I6J50_16705 [QRO24576.1]; I6J50_08415 [QRO26211.1]
GH16 (3): I6J50_02485 [QRO25177.1]; I6J50_09460 [QRO23309.1]; I6J50_09790 [QRO23370.1]
GH18 (2): I6J50_07105 [QRO25976.1]; I6J50_10100 [QRO23424.1]
GH20 (11): I6J50_11830 [QRO23733.1]; I6J50_10255 [QRO23451.1]; I6J50_16270 [QRO24500.1]; I6J50_01205 [QRO26332.1]; I6J50_01215 [QRO24953.1]; I6J50_07100 [QRO25975.1]; I6J50_11835 [QRO23734.1]; I6J50_16595 [QRO24557.1]; I6J50_09420 [QRO23302.1]; I6J50_04745 [QRO25571.1]; I6J50_12800 [QRO26489.1]
GH20+CBMnc (1): I6J50_04085 [QRO25452.1]
GH23 (2): I6J50_03750 [QRO25393.1]; I6J50_13470 [QRO24006.1]
GH23+CBM50 (1): I6J50_12635 [QRO23869.1]
GH24 (2): I6J50_04360 (fragment) [QRO25500.1]; I6J50_02045 [QRO25096.1]
GH25 (1): I6J50_03135 [QRO25286.1]
GH27+CBM35 (1): I6J50_07340 [QRO26425.1]
GH29 (14): I6J50_11185 [QRO23619.1]; I6J50_04060 [QRO25447.1]; I6J50_08760 [QRO26279.1]; I6J50_17275 [QRO24683.1]; I6J50_10040 [QRO23414.1]; I6J50_06360 [QRO25857.1]; I6J50_15000 [QRO24265.1]; I6J50_11350 [QRO23644.1]; I6J50_01825 [QRO25056.1]; I6J50_15445 [QRO24346.1]; I6J50_15355 [QRO24330.1]; I6J50_00255 [QRO24790.1]; I6J50_02585 [QRO25194.1]; I6J50_14985 [QRO24262.1]
GH31 (1): I6J50_16610 [QRO26540.1]
GH31+CBM32 (1): I6J50_14725 [QRO24224.1]
GH32 (1): I6J50_17140 [QRO24657.1]
GH33 (1): I6J50_01235 [QRO26333.1]
GH35 (1): I6J50_15330 [QRO24325.1]
GH35+CBM32 (1): I6J50_10160 [QRO23434.1]
GH36 (1): I6J50_17225 [QRO24673.1]
GH43 (2): I6J50_10170 [QRO23436.1]; I6J50_15190 [QRO24300.1]
GH57 (1): I6J50_03455 [QRO25339.1]
GH73 (3): I6J50_10955 [QRO23578.1]; I6J50_02205 [QRO25124.1]; I6J50_05425 [QRO25699.1]
GH73+CBM50 (1): I6J50_09070 [QRO23242.1]
GH84 (1): I6J50_11170 [QRO23617.1]
GH88 (1): I6J50_11285 [QRO26473.1]
GH89 (2): I6J50_10385 [QRO23473.1]; I6J50_16915 [QRO24616.1]
GH92 (8): I6J50_15240 [QRO24310.1]; I6J50_06500 [QRO25882.1]; I6J50_15245 [QRO26522.1]; I6J50_04555 [QRO25536.1]; I6J50_06485 [QRO25879.1]; I6J50_12725 [QRO23887.1]; I6J50_06480 [QRO26410.1]; I6J50_01220 [QRO24954.1]
GH95 (3): I6J50_11280 [QRO23635.1]; I6J50_01830 [QRO25057.1]; I6J50_02510 [QRO25182.1]
GH97 (2): I6J50_16700 [QRO24575.1]; I6J50_01225 [QRO24955.1]
GH105+PL33 (1): I6J50_11270 [QRO23634.1]
GH109 (2): I6J50_13685 [QRO24037.1]; I6J50_13520 [QRO24012.1]
GH110 (1): I6J50_01335 [QRO24974.1]
GH116 (1): I6J50_15200 [QRO24302.1]
GH117 (1): I6J50_15015 (fragment) [QRO24268.1]
GH123 (2): I6J50_09690 [QRO23351.1]; I6J50_01310 [QRO24969.1]
GH125 (1): I6J50_16600 [QRO24558.1]
GH130 (1): I6J50_13605 [QRO24027.1]
GH133 (1): I6J50_03445 [QRO25337.1]
GH154 (1): I6J50_11290 [QRO26474.1]
GT2 (21): I6J50_09155 [QRO23256.1]; I6J50_13390 [QRO23991.1]; I6J50_15400 [QRO24339.1]; I6J50_00635 [QRO24852.1]; I6J50_05915 [QRO25782.1]; I6J50_01035 [QRO24920.1]; I6J50_01700 [QRO25033.1]; I6J50_15415 [QRO24340.1]; I6J50_09890 [QRO23387.1]; I6J50_15375 [QRO24334.1]; I6J50_09900 [QRO23389.1]; I6J50_05910 [QRO25781.1]; I6J50_15555 [QRO26528.1]; I6J50_05880 [QRO25777.1]; I6J50_01040 [QRO24921.1]; I6J50_01015 [QRO24916.1]; I6J50_15545 [QRO24365.1]; I6J50_15575 [QRO24370.1]; I6J50_09895 [QRO23388.1]; I6J50_08610 [QRO26250.1]; I6J50_05900 [QRO25779.1]
GT3 (1): I6J50_03355 [QRO26370.1]
GT4 (12): I6J50_07470 [QRO26041.1]; I6J50_00985 [QRO24911.1]; I6J50_09875 [QRO23384.1]; I6J50_01000 [QRO24913.1]; I6J50_07480 [QRO26429.1]; I6J50_03450 [QRO25338.1]; I6J50_07475 [QRO26042.1]; I6J50_01045 [QRO24922.1]; I6J50_09880 [QRO23385.1]; I6J50_07465 [QRO26040.1]; I6J50_15550 [QRO24366.1]; I6J50_00995 [QRO24912.1]
GT5 (1): I6J50_03465 (fragment) [QRO25341.1]
GT8 (1): I6J50_01025 [QRO24918.1]
GT11 (1): I6J50_01020 [QRO24917.1]
GT19 (1): I6J50_12610 (LpxB) [QRO23865.1]
GT26 (1): I6J50_07500 [QRO26046.1]
GT28 (1): I6J50_13305 (MurG) [QRO23977.1]
GT30 (1): I6J50_14200 [QRO24128.1]
GT32 (1): I6J50_05885 [QRO25778.1]
GT35 (1): I6J50_03360 (GlgP) [QRO25321.1]
GT51 (2): I6J50_16620 [QRO24561.1]; I6J50_06470 [QRO25877.1]
GT119 (2): I6J50_12695 (RodA) [QRO23881.1]; I6J50_13300 [QRO23976.1]
GT122 (1): I6J50_05895 [QRO26401.1]
GT128 (1): I6J50_09885 [QRO23386.1]
GT129 (1): I6J50_01010 [QRO24915.1]
GTnc (2): I6J50_05890 [QRO26400.1]; I6J50_03560 [QRO25358.1]
PL8 (1): I6J50_11260 [QRO23633.1]
CE4 (1): I6J50_14925 [QRO24250.1]
CE9 (2): I6J50_13120 (NagA) [QRO23950.1]; I6J50_13115 (NagA) [QRO23949.1]
CE11 (1): I6J50_00655 [QRO24856.1]
CE20 (1): I6J50_12805 [QRO23900.1]
CBM20+CBM20+GH77 (1): I6J50_16715 [QRO24578.1]
CBM32+GH2 (1): I6J50_10105 [QRO23425.1]
CBM48+GH13 (1): I6J50_06435 [QRO25870.1]
CBM50 (2): I6J50_17165 [QRO24662.1]; I6J50_06125 [QRO25821.1]
CBM50+CBM50+CBM50 (1): I6J50_04805 [QRO25583.1]
CBM51 (1): I6J50_05795 (fragment) [QRO25763.1]
CBM62 (1): I6J50_00755 [QRO24874.1]
CBM93+GH33 (1): I6J50_17235 [QRO24675.1]